# Aminobenzoate degradation - Serratia surfactantfaciens
KEGG pathway ssur00627
Organism: Serratia surfactantfaciens (Prokaryotes > Bacteria > Enterobacteria > Serratia)
Projected from a reference pathway through KEGG orthologs, so not all of it need apply to this organism.
Only part of this genome's gene assignments is listed here.
Class: Metabolism > Xenobiotics biodegradation and metabolism

## Reactions
- Benzoyl phosphate => Benzoate. Benzoyl phosphate + H2O <=> Benzoate + Orthophosphate (R01421, EC 3.6.1.7). Catalysed by acylphosphatase: ATE40_005525.
- Crotonoyl-CoA => (S)-3-Hydroxybutanoyl-CoA. (S)-3-Hydroxybutanoyl-CoA <=> Crotonoyl-CoA + H2O (R03026, EC 4.2.1.17). Catalysed by enoyl-CoA hydratase: ATE40_012025.
